L-histidine biosynthesis in Sulfurospirillum deleyianum DSM 6946

Class: Amino-acid biosynthesis. Proteins placed by automatic annotation (unreviewed entries).

Sub-pathway: L-histidine from 5-phospho-alpha-D-ribose 1-diphosphate
Step 1 of 9: ATP phosphoribosyltransferase (EC 2.4.2.17). Genes: hisG (Sdel_0586, D1B005)
  1-(5-phospho-beta-D-ribosyl)-ATP + diphosphate = 5-phospho-alpha-D-ribose 1-diphosphate + ATP [RHEA:18473]
Step 3 of 9: phosphoribosyl-AMP cyclohydrolase (EC 3.5.4.19); phosphoribosyl-ATP diphosphatase (EC 3.6.1.31). Genes: hisI (Sdel_0178, D1AZ78)
  1-(5-phospho-beta-D-ribosyl)-5'-AMP + H2O = 1-(5-phospho-beta-D-ribosyl)-5-[(5-phospho-beta-D-ribosylamino)methylideneamino]imidazole-4-carboxamide [RHEA:20049]
  1-(5-phospho-beta-D-ribosyl)-ATP + H2O = 1-(5-phospho-beta-D-ribosyl)-5'-AMP + diphosphate + H(+) [RHEA:22828]
Step 4 of 9: 1-(5-phosphoribosyl)-5-[(5-phosphoribosylamino)methylideneamino]imidazole-4-carboxamide isomerase (EC 5.3.1.16). Genes: hisA (Sdel_1764, D1B3V9)
  1-(5-phospho-beta-D-ribosyl)-5-[(5-phospho-beta-D-ribosylamino)methylideneamino]imidazole-4-carboxamide = 5-[(5-phospho-1-deoxy-D-ribulos-1-ylimino)methylamino]-1-(5-phospho-beta-D-ribosyl)imidazole-4-carboxamide [RHEA:15469]
Step 5 of 9: imidazole glycerol-phosphate synthase (EC 4.3.2.10). Genes: hisF (Sdel_0061, D1B0V5)
  5-[(5-phospho-1-deoxy-D-ribulos-1-ylimino)methylamino]-1-(5-phospho-beta-D-ribosyl)imidazole-4-carboxamide + L-glutamine = D-erythro-1-(imidazol-4-yl)glycerol 3-phosphate + 5-amino-1-(5-phospho-beta-D-ribosyl)imidazole-4-carboxamide + L-glutamate + H(+) [RHEA:24793]
Step 5 of 9: imidazole glycerol-phosphate synthase (EC 4.3.2.10); glutaminase (EC 3.5.1.2). Genes: hisH (Sdel_1765, D1B3W0)
  5-[(5-phospho-1-deoxy-D-ribulos-1-ylimino)methylamino]-1-(5-phospho-beta-D-ribosyl)imidazole-4-carboxamide + L-glutamine = D-erythro-1-(imidazol-4-yl)glycerol 3-phosphate + 5-amino-1-(5-phospho-beta-D-ribosyl)imidazole-4-carboxamide + L-glutamate + H(+) [RHEA:24793]
  L-glutamine + H2O = L-glutamate + NH4(+) [RHEA:15889]
Step 6 of 9: imidazoleglycerol-phosphate dehydratase (EC 4.2.1.19). Genes: hisB (Sdel_0663, D1B082)
  D-erythro-1-(imidazol-4-yl)glycerol 3-phosphate = 3-(imidazol-4-yl)-2-oxopropyl phosphate + H2O [RHEA:11040]
Step 7 of 9: histidinol-phosphate transaminase (EC 2.6.1.9). Genes: hisC (Sdel_0217, D1B0D6)
  L-histidinol phosphate + 2-oxoglutarate = 3-(imidazol-4-yl)-2-oxopropyl phosphate + L-glutamate [RHEA:23744]
Step 8 of 9: histidinol-phosphatase (EC 3.1.3.15). Genes: Sdel_1660 (D1B3K5)
  L-histidinol phosphate + H2O = L-histidinol + phosphate [RHEA:14465]
Step 9 of 9: histidinol dehydrogenase (EC 1.1.1.23). Genes: hisD (Sdel_1337, D1B2N7)
  L-histidinol + 2 NAD(+) + H2O = L-histidine + 2 NADH + 3 H(+) [RHEA:20641]
